AMP biosynthesis via de novo pathway in Natrinema pallidum

Class: Purine metabolism. Proteins placed by automatic annotation (unreviewed entries).

Sub-pathway: AMP from IMP
Step 1 of 2: adenylosuccinate synthase (EC 6.3.4.4). Genes: purA (FGF80_12460, A0A4P9TGY0)
  IMP + L-aspartate + GTP = N(6)-(1,2-dicarboxyethyl)-AMP + GDP + phosphate + 2 H(+) [RHEA:15753]
Step 2 of 2: adenylosuccinate lyase (EC 4.3.2.2). Genes: purB (FGF80_14700, A0A4P9TJN2)
  (2S)-2-[5-amino-1-(5-phospho-beta-D-ribosyl)imidazole-4-carboxamido]succinate = 5-amino-1-(5-phospho-beta-D-ribosyl)imidazole-4-carboxamide + fumarate [RHEA:23920]
  N(6)-(1,2-dicarboxyethyl)-AMP = fumarate + AMP [RHEA:16853]
